Pathway: Phosphotransferase system (PTS) - Bombiscardovia nodaiensis
KEGG pathway bnk02060
Organism: Bombiscardovia nodaiensis (Prokaryotes > Bacteria > Actinomycetota > Bombiscardovia)
Projected from a reference pathway through KEGG orthologs, so not all of it need apply to this organism.
Only part of this genome's gene assignments is listed here.
Class: Environmental Information Processing > Membrane transport

[Interactions and regulation (reference wiring, genes placed by orthology)]
Ascorbate is linked to the complex of KIM372_16390 [ulaA] + KIM372_16410 [ulaC]/KIM372_16470 [ulaC] + KIM372_16400 [ulaB]/KIM372_16460 [ulaB] (relation type not given).
The complex of KIM372_16390 [ulaA] + KIM372_16410 [ulaC]/KIM372_16470 [ulaC] + KIM372_16400 [ulaB]/KIM372_16460 [ulaB] is linked to L-Ascorbate 6-phosphate (relation type not given).

[Genes]
KIM372_00170: PTS mannose transporter subunit IIAB [K02768; EC 2.7.1.202]
KIM372_00180: PTS fructose transporter subunit IIB [K02769; EC 2.7.1.202]
KIM372_00190: PTS fructose transporter subunit IIC [K02770; EC 2.7.1.202]
KIM372_16410: hypothetical protein [K02821; EC 2.7.1.194]
KIM372_16470: PTS ascorbate transporter subunit IIA [K02821; EC 2.7.1.194]
KIM372_16400: PTS lactose transporter subunit IIB [K02822; EC 2.7.1.194]
KIM372_16460: PTS ascorbate transporter subunit IIB [K02822; EC 2.7.1.194]
KIM372_16390: PTS ascorbate transporter subunit IIC [K03475]
KIM372_16480: phosphoenolpyruvate-protein phosphotransferase [K08483; EC 2.7.3.9]
